Organism: Mus musculus (translated from human by orthology)

Regulation collected from pathway and interaction resources:
Binding partners, no direction known: Poln [SPIKE; PMID 19995904]

Target: Helq
Identifier: Q2VPA6
Protein name: Helicase POLQ-like